UMP biosynthesis via salvage pathway in Rothia terrae

Class: Pyrimidine metabolism. Proteins placed by automatic annotation (unreviewed entries).

Sub-pathway: UMP from uracil
Step 1 of 1: uracil phosphoribosyltransferase (EC 2.4.2.9). Genes: upp (IDM49_01710, A0A7H2BEE0)
  UMP + diphosphate = 5-phospho-alpha-D-ribose 1-diphosphate + uracil [RHEA:13017]

Sub-pathway: UMP from uridine
Step 1 of 1: uridine/cytidine kinase (EC 2.7.1.48). Genes: udk (IDM49_04220, A0A7H2BFN0)
  cytidine + ATP = CMP + ADP + H(+) [RHEA:24674]
  uridine + ATP = UMP + ADP + H(+) [RHEA:16825]
